L-ascorbate biosynthesis in Streptomyces luteoverticillatus

Class: Cofactor biosynthesis. Proteins placed by automatic annotation (unreviewed entries).

Other members. Genes: EKH77_24455 (A0A3S9PNK0)
